Chorismate biosynthesis in Calocera viscosa TUFC12733

Class: Metabolic intermediate biosynthesis. Proteins placed by automatic annotation (unreviewed entries).

Sub-pathway: chorismate from D-erythrose 4-phosphate and phosphoenolpyruvate
Step 1 of 7: 3-deoxy-7-phosphoheptulonate synthase (EC 2.5.1.54). Genes: CALVIDRAFT_597890 (A0A167MZ53)
  D-erythrose 4-phosphate + phosphoenolpyruvate + H2O = 7-phospho-2-dehydro-3-deoxy-D-arabino-heptonate + phosphate [RHEA:14717]
Step 6 of 7: 3-phosphoshikimate 1-carboxyvinyltransferase (EC 2.5.1.19); 3-dehydroquinate synthase (EC 4.2.3.4); 3-dehydroquinate dehydratase (EC 4.2.1.10); shikimate dehydrogenase (NADP(+)) (EC 1.1.1.25); shikimate kinase (EC 2.7.1.71). Genes: CALVIDRAFT_490189 (A0A167GJI5)
  3-phosphoshikimate + phosphoenolpyruvate = 5-O-(1-carboxyvinyl)-3-phosphoshikimate + phosphate [RHEA:21256]
  7-phospho-2-dehydro-3-deoxy-D-arabino-heptonate = 3-dehydroquinate + phosphate [RHEA:21968]
  3-dehydroquinate = 3-dehydroshikimate + H2O [RHEA:21096]
  shikimate + NADP(+) = 3-dehydroshikimate + NADPH + H(+) [RHEA:17737]
  shikimate + ATP = 3-phosphoshikimate + ADP + H(+) [RHEA:13121]
Step 7 of 7: chorismate synthase (EC 4.2.3.5). Genes: CALVIDRAFT_553161 (A0A167QFE7)
  5-O-(1-carboxyvinyl)-3-phosphoshikimate = chorismate + phosphate [RHEA:21020]
